Organism: Setaria viridis
Source: MapMan bin assignment (PLAZA 5.0)

Genes assigned to this bin (2):
- LOC117836033 (uncharacterized LOC117836033)
- LOC117844924 (uncharacterized LOC117844924)

MapMan bin: Cell cycle organisation > cell cycle control > regulation > MuvB/DREAM regulatory complexes > component LIN52-like
Identifier: 13.1.2.1.2
Parent bin: Cell cycle organisation > cell cycle control > regulation > MuvB/DREAM regulatory complexes
